Anaplerotic Reactions in Oceanibulbus indolifex HEL 45
Subsystem of EMBL GEMs Oceanibulbus indolifex HEL 45, a genome-scale metabolic model of Oceanibulbus indolifex HEL 45. It holds 5 reactions and 7 genes.
The model file names no subsystems; reactions are grouped by the subsystem or pathway that their identifiers have in BiGG, VMH, KEGG or MetaCyc, so a group may be only a fragment of its pathway.

1. Malate synthase, EC 2.3.3.9
   Acetyl-CoA + Glyoxylate + H2O => CoA + H+ + L-Malate  (cytosol)
   Genes: WP_007119453.1

2. Malic enzyme (NADP), EC 1.1.1.40
   L-Malate + NADP+ => CO2 + NADPH + Pyruvate  (cytosol)
   Genes: WP_007118396.1 or WP_007119057.1

3. Inorganic diphosphatase, EC 3.6.1.1
   H2O + Diphosphate => H+ + 2 Phosphate  (cytosol)
   Genes: WP_007119005.1 or WP_007119264.1 or WP_007120303.1

4. Inorganic triphosphatase, EC 3.6.1.25
   H2O + Inorganic triphosphate => H+ + Phosphate + Diphosphate  (cytosol)
   Genes: WP_007119264.1 or WP_007120303.1

5. Phosphoenolpyruvate carboxykinase, EC 4.1.1.49
   ATP + Oxaloacetate => ADP + CO2 + Phosphoenolpyruvate  (cytosol)
   Genes: WP_007118039.1

Genes: WP_007119453.1, WP_007118396.1, WP_007119057.1, WP_007119005.1, WP_007119264.1, WP_007120303.1, WP_007118039.1